superpathway of L-lysine, L-threonine and L-methionine biosynthesis II

Organism: Beta vulgaris subsp. vulgaris
Source: SugarbeetCyc enzyme list, placed on PMN pathways by enzyme name (computationally predicted pathway/genome database)

Identifier: PWY-724
Pathway class: Amino Acid Biosynthesis
Sub-pathways: L-lysine biosynthesis VI; L-homoserine biosynthesis; L-methionine biosynthesis II (plants); L-threonine biosynthesis
Evidence in the reference record: computational

Summary (from the reference record of this pathway):
Summary from MetaCyc: Unlike the microbial aspartate superpathway where O-succinyl-homoserine is the intermediate for methionine biosynthesis from homoserine whereas O-phospho-homoserine is the intermediate for threonine biosynthesis (see superpathway of L-lysine, L-threonine and L-methionine biosynthesis I), plants utilize O-phospho-homoserine for the synthesis of both methionine and threonine. Thus in the plant aspartate superpathway O-phospho-homoserine is the branching point for methione and threonine biosynthesis, whereas in the microbial super pathway homoserine is the branching point.

Reaction steps:
[L-homoserine biosynthesis]
1. L-aspartate + ATP => L-aspartyl-4-phosphate + ADP (EC 2.7.2.4; ASPARTATEKIN-RXN)
   enzyme: aspartate kinase, encoded by BV3_050790_FJWK, BV_036020_TODW, BV6_149770_TUSS
2. L-aspartyl-4-phosphate + NADPH + H+ <=> L-aspartate 4-semialdehyde + phosphate + NADP+ (EC 1.2.1.11; ASPARTATE-SEMIALDEHYDE-DEHYDROGENASE-RXN)
   enzyme: aspartate-semialdehyde dehydrogenase, encoded by BV9_203920_XDOP
3. L-aspartate 4-semialdehyde + NAD(P)H + H+ => L-homoserine + NAD(P)+ (EC 1.1.1.3; HOMOSERDEHYDROG-RXN)
   enzyme: homoserine dehydrogenase, encoded by BV7_171760_RFRD, BV3_050790_FJWK
[L-methionine biosynthesis II (plants)]
4. L-homoserine + ATP => H+ + O-phospho-L-homoserine + ADP (EC 2.7.1.39; HOMOSERKIN-RXN)
   enzyme: homoserine kinase, encoded by BV9_215700_SRFT
5. L-cysteine + O-phospho-L-homoserine => L-cystathionine + phosphate (EC 2.5.1.48; CYSPH-RXN)
   no enzyme is linked to this step in the database
6. L-cystathionine => 2-aminoprop-2-enoate + L-homocysteine (EC 4.4.1.8; RXN-15131)
   no enzyme is linked to this step in the database
7. 2-aminoprop-2-enoate => 2-iminopropanoate (RXN-15124; spontaneous)
8. 2-iminopropanoate + H2O => pyruvate + ammonium (EC 3.5.99.10; RXN-15127; spontaneous)
   enzyme: 2-iminopropanoate deaminase, encoded by BV4_088360_NRSS
9. 5-methyltetrahydropteroyl tri-L-glutamate + L-homocysteine => tetrahydropteroyl tri-L-glutamate + L-methionine (EC 2.1.1.14; HOMOCYSMET-RXN)
   enzyme: cobalamin-independent homocysteine transmethylase, encoded by BV7_171610_SYTP, BV5_109920_WTZP
   follows step 6
[L-lysine biosynthesis VI]
10. pyruvate + L-aspartate 4-semialdehyde => (2S,4S)-4-hydroxy-2,3,4,5-tetrahydrodipicolinate + H2O + H+ (EC 4.3.3.7; DIHYDRODIPICSYN-RXN)
   enzyme: 4-hydroxy-tetrahydrodipicolinate synthase, encoded by BV7_175850_EFKS, BV3_053090_IRAI, BV_038710_HSZQ
   follows step 2
11. (2S,4S)-4-hydroxy-2,3,4,5-tetrahydrodipicolinate + NAD(P)H + H+ => (S)-2,3,4,5-tetrahydrodipicolinate + NAD(P)+ + H2O (EC 1.17.1.8; RXN-14014)
   enzyme: 4-hydroxy-tetrahydrodipicolinate reductase, encoded by BV6_155940_XXDD, BV2_045590_TFGZ, BV3_066500_DTJP
12. (S)-2,3,4,5-tetrahydrodipicolinate + L-glutamate + H2O + H+ <=> L,L-diaminopimelate + 2-oxoglutarate (EC 2.6.1.83; RXN-7737)
   enzyme: L,L-diaminopimelate aminotransferase, encoded by BV1_021370_MNOP, BV2_034170_YGCE, BV5_122620_JDDC
13. L,L-diaminopimelate => meso-diaminopimelate (EC 5.1.1.7; DIAMINOPIMEPIM-RXN)
   enzyme: diaminopimelate epimerase, encoded by BV2_041180_YRTN
14. meso-diaminopimelate + H+ => L-lysine + CO2 (EC 4.1.1.20; DIAMINOPIMDECARB-RXN)
   enzyme: diaminopimelate decarboxylase, encoded by BV9_217130_FIJD
[L-threonine biosynthesis]
15. O-phospho-L-homoserine + H2O => phosphate + L-threonine (EC 4.2.3.1; THRESYN-RXN)
   enzyme: threonine synthase, encoded by BV7_165390_DPDC
   follows step 4

Genes (21): BV3_050790_FJWK, BV_036020_TODW, BV6_149770_TUSS, BV9_203920_XDOP, BV7_171760_RFRD, BV9_215700_SRFT, BV4_088360_NRSS, BV7_171610_SYTP, BV5_109920_WTZP, BV7_175850_EFKS, BV3_053090_IRAI, BV_038710_HSZQ, BV6_155940_XXDD, BV2_045590_TFGZ, BV3_066500_DTJP, BV1_021370_MNOP, BV2_034170_YGCE, BV5_122620_JDDC, BV2_041180_YRTN, BV9_217130_FIJD, BV7_165390_DPDC
